# Peroxisome - Coffea arabica (coffee)
KEGG pathway carb04146
Organism: Coffea arabica (coffee) (Eukaryotes > Plants > Eudicots > Madder family)
Projected from a reference pathway through KEGG orthologs, so not all of it need apply to this organism.
Only part of this genome's gene assignments is listed here.
Class: Cellular Processes > Transport and catabolism

Genes:
113723064: isocitrate dehydrogenase [NADP]-like [K00031; EC 1.1.1.42]
113699931: xanthine dehydrogenase 1 isoform X1 [K00106; EC 1.17.1.4, 1.17.3.2]
113701417: xanthine dehydrogenase 1-like isoform X1 [K00106; EC 1.17.1.4, 1.17.3.2]
113705479: probable sarcosine oxidase [K00306; EC 1.5.3.1, 1.5.3.7]
113702507: serine--glyoxylate aminotransferase [K00830; EC 2.6.1.44, 2.6.1.45, 2.6.1.51]
113702898: long chain acyl-CoA synthetase 4 [K01897; EC 6.2.1.3]
113722267: long chain acyl-CoA synthetase 1-like [K01897; EC 6.2.1.3]
113727619: long chain acyl-CoA synthetase 6, peroxisomal-like [K01897; EC 6.2.1.3]
113737798: long chain acyl-CoA synthetase 6, peroxisomal isoform X2 [K01897; EC 6.2.1.3]
140037117: long chain acyl-CoA synthetase 4-like [K01897; EC 6.2.1.3]
113698290: catalase isozyme 1 [K03781; EC 1.11.1.6]
113701308: catalase isozyme 1 [K03781; EC 1.11.1.6]
140016067: catalase isozyme 3-like [K03781; EC 1.11.1.6]
113730257: superoxide dismutase [Mn], mitochondrial [K04564; EC 1.15.1.1]
113697508: superoxide dismutase [Cu-Zn] 2 isoform X1 [K04565; EC 1.15.1.1]
113727224: superoxide dismutase [Cu-Zn], chloroplastic-like [K04565; EC 1.15.1.1]
113732717: superoxide dismutase [Cu-Zn] 2 [K04565; EC 1.15.1.1]
113738147: superoxide dismutase [Cu-Zn] 2-like isoform X1 [K04565; EC 1.15.1.1]
140035760: superoxide dismutase [Cu-Zn]-like [K04565; EC 1.15.1.1]
140037503: superoxide dismutase [Cu-Zn] [K04565; EC 1.15.1.1]
113694556: peroxisome biogenesis protein 2-like isoform X1 [K06664; EC 2.3.2.27, 2.3.2.36]
113734414: 3-ketoacyl-CoA thiolase 2, peroxisomal [K07513; EC 2.3.1.16]
113688605: 2,4-dienoyl-CoA reductase [(3E)-enoyl-CoA-producing], peroxisomal [K13237; EC 1.3.1.124]
113733097: peroxisome biogenesis protein 16-like [K13335]
113713489: peroxisomal ATPase PEX1-like isoform X1 [K13338; EC 3.6.4.-]
113690349: peroxisome biogenesis protein 5-like [K13342]
113711883: peroxisomal nicotinamide adenine dinucleotide carrier isoform X1 [K13354]
140036562: peroxisomal nicotinamide adenine dinucleotide carrier-like isoform X1 [K13354]
